phospholipases

Organism: Brassica rapa FPsc
Source: Brapa_fpscCyc enzyme list, placed on PMN pathways by enzyme name (computationally predicted pathway/genome database)

Identifier: LIPASYN-PWY
Synonyms: phospholipase pathway
Pathway class: Fatty Acid and Lipid Degradation; Metabolic Clusters
Evidence in the reference record: computational

Summary (from the reference record of this pathway):
Phospholipases hydrolyze phospholipids, and are ubiquitous in all organisms. In plants, at least four types of phospholipases have been reported including phospholipase A1 (PLA1), phospholipase A2 (PLA2), phospholipase C (PLC), and phospholipase D (PLD). PLAs are directly implicated in the removal of unusual fatty acids from phospholipids for their integration into triacylglycerol. PLAs are also involved in plant signal transduction, such as responding to auxin stimulation of growth, pathogen and elicitor (reviewed in[PMID 15130548]). PLCs hydrolyze phosphotidylinositol 4,5-bisphosphate (PIP2) to inositol 1,4,5-triphosphate and diacylglycerol, and are thus important in secondary messenger pathways[PMID 11377433]. Broad physiological activities have been postulated for PLDs, including plant responses to abscisic acid, ethylene, wounding, pathogen elicitation, seed germination, water loss, and nodulation[PMID 11706190]. PLA1 and PLA2 specifically hydrolyze the sn-1 and sn-2 acyl ester bond of phospholipids, respectively. In addition to PLA, phospholipase B (PLB) sequentially removes both sn-1 and sn-2 acyl groups of phospholipids.

Reactions in order:
1. a 1-phosphatidyl-1D-myo-inositol 4,5-bisphosphate + H2O => a 1,2-diacyl-sn-glycerol + D-myo-inositol (1,4,5)-trisphosphate + H+ (EC 3.1.4.11; 3.1.4.11-RXN)
   enzyme: 1-phosphatidylinositol-4,5-bisphosphate phosphodiesterase, encoded by Brara.D02432, Brara.I03836, Brara.D00708, Brara.F00144, Brara.F00914, Brara.E00571, Brara.F03910, Brara.C01119, Brara.C02056, Brara.B01142, Brara.E03153, Brara.E01380, Brara.B01139, Brara.B01141, Brara.A03537, Brara.J01255, Brara.J01254, Brara.J01256
2. a phosphatidylcholine + H2O => phosphocholine + a 1,2-diacyl-sn-glycerol + H+ (EC 3.1.4.3; PHOSPHOLIPASE-C-RXN)
   enzyme: phosphatidylcholine phosphohydrolase, encoded by Brara.F01660, Brara.E03490, Brara.A02306, Brara.A03823, Brara.D01602, Brara.J00500
3. a phosphatidylcholine + H2O => a 1-lysophosphatidylcholine + a fatty acid + H+ (EC 3.1.1.32; PHOSPHOLIPASE-A1-RXN)
   enzyme: phospholipase A1, encoded by Brara.D02592, Brara.D01824, Brara.I01486, Brara.F00254, Brara.I03237, Brara.I02818, Brara.I03415, Brara.I02719, Brara.I02428, Brara.I05185, Brara.H02214, Brara.H00720, Brara.E00317, Brara.E00462, Brara.H00714, Brara.H00959, Brara.G00738, Brara.H02967, Brara.B00783, Brara.E03520, Brara.C01622, Brara.C04527, Brara.E01254, Brara.A01073, Brara.A01852, Brara.E01200, Brara.C01588, Brara.A00968, Brara.K01780, Brara.J00468, Brara.J00696, Brara.J00399, Brara.J01855, Brara.K01166, Brara.J00424, Brara.J01707
4. a phosphatidylcholine + H2O => a 2-lysophosphatidylcholine + a fatty acid + H+ (EC 3.1.1.4; PHOSPHOLIPASE-A2-RXN)
   enzyme: phosphatidylcholine sn-2 acylhydrolase, encoded by Brara.D00021, Brara.I04375, Brara.I03415, Brara.I01132, Brara.K01280, Brara.K01281, Brara.E01487, Brara.I02428, Brara.H01441, Brara.E00640, Brara.C02006, Brara.G00078, Brara.C02495, Brara.G00842, Brara.G01651, Brara.A00169, Brara.A00784, Brara.A00815, Brara.A00761, Brara.J00696, Brara.J01855, Brara.A00170, Brara.A00171, Brara.I03760
5. a phosphatidylcholine + H2O => a phosphatidate + choline + H+ (EC 3.1.4.4; PHOSCHOL-RXN)
   enzyme: phosphatidylcholine cholineesterase, encoded by Brara.F02736, Brara.F02712, Brara.F00048, Brara.K01343, Brara.I02293, Brara.H01627, Brara.H00167, Brara.H00530, Brara.C02685, Brara.C02686, Brara.B02565, Brara.E02485, Brara.B01363, Brara.B03637, Brara.E02563, Brara.E01570, Brara.A03706, Brara.A03108, Brara.A00265, Brara.J00012

Genes (100): Brara.D02432, Brara.I03836, Brara.D00708, Brara.F00144, Brara.F00914, Brara.E00571, Brara.F03910, Brara.C01119, Brara.C02056, Brara.B01142, Brara.E03153, Brara.E01380, Brara.B01139, Brara.B01141, Brara.A03537, Brara.J01255, Brara.J01254, Brara.J01256, Brara.F01660, Brara.E03490, Brara.A02306, Brara.A03823, Brara.D01602, Brara.J00500, Brara.D02592, Brara.D01824, Brara.I01486, Brara.F00254, Brara.I03237, Brara.I02818, Brara.I03415, Brara.I02719, Brara.I02428, Brara.I05185, Brara.H02214, Brara.H00720, Brara.E00317, Brara.E00462, Brara.H00714, Brara.H00959, Brara.G00738, Brara.H02967, Brara.B00783, Brara.E03520, Brara.C01622, Brara.C04527, Brara.E01254, Brara.A01073, Brara.A01852, Brara.E01200, Brara.C01588, Brara.A00968, Brara.K01780, Brara.J00468, Brara.J00696, Brara.J00399, Brara.J01855, Brara.K01166, Brara.J00424, Brara.J01707, Brara.D00021, Brara.I04375, Brara.I01132, Brara.K01280, Brara.K01281, Brara.E01487, Brara.H01441, Brara.E00640, Brara.C02006, Brara.G00078, Brara.C02495, Brara.G00842, Brara.G01651, Brara.A00169, Brara.A00784, Brara.A00815, Brara.A00761, Brara.A00170, Brara.A00171, Brara.I03760, Brara.F02736, Brara.F02712, Brara.F00048, Brara.K01343, Brara.I02293, Brara.H01627, Brara.H00167, Brara.H00530, Brara.C02685, Brara.C02686, Brara.B02565, Brara.E02485, Brara.B01363, Brara.B03637, Brara.E02563, Brara.E01570, Brara.A03706, Brara.A03108, Brara.A00265, Brara.J00012
